GDP-L-fucose biosynthesis via de novo pathway in Crocosphaera watsonii WH 8501

Class: Nucleotide-sugar biosynthesis. Proteins placed by automatic annotation (unreviewed entries).

Sub-pathway: GDP-L-fucose from GDP-alpha-D-mannose
Step 2 of 2: GDP-L-fucose synthase (EC 1.1.1.271). Genes: fcl (CwatDRAFT_6265, Q4C9W3)
  GDP-beta-L-fucose + NADP(+) = GDP-4-dehydro-alpha-D-rhamnose + NADPH + H(+) [RHEA:18885]
